One subsystem of AGORA2 Bacillus kwashiorkori SIT6, a genome-scale metabolic model of Bacillus kwashiorkori SIT6, version 2.01: 4 reactions and 4 genes.

1. (5-Glutamyl)-peptide:amino-acid 5-glutamyltransferase, EC 2.3.2.2
   L-3-Cyanoalanine + L-glutamate + H+ <-> gamma-Glutamyl-beta-cyanoalanine + H2O  (cytosol)
   Genes: BN1242_RS08330

2. (5-Glutamyl)-peptide:amino-acid 5-glutamyltransferase, EC 2.3.2.2
   L-3-Cyanoalanine + L-glutamate + 2 H+ -> gamma-Glutamyl-3-aminopropiononitrile + CO2 + H2O  (cytosol)
   Genes: BN1242_RS08330

3. Alanyl Aminopeptidase (Cys-Gly), EC 3.4.11.1, 3.4.11.2, 3.4.11.23, 3.4.13.-, 3.4.13.18
   L-cysteinylglycine + H2O -> L-cysteine + Glycine  (cytosol)
   Genes: BN1242_RS06350 or BN1242_RS09120 or BN1242_RS11370

4. Gamma-glutamyltransferase, EC 2.3.2.2
   L-cysteinylglycine + L-glutamate -> Reduced glutathione + H2O  (cytosol)
   Genes: BN1242_RS08330

Subsystem: Glutathione metabolism